Glycolysis / Gluconeogenesis - Hymenobacter weizhouensis
KEGG pathway hyu00010
Organism: Hymenobacter weizhouensis (Prokaryotes > Bacteria > Bacteroidota > Hymenobacter)
The steps and any description are KEGG's general ones. This genome's genes are matched to them by orthology.
Only part of this genome's gene assignments is listed here.
Class: Metabolism > Carbohydrate metabolism

Glycolysis is the process of converting glucose into pyruvate and generating small amounts of ATP (energy) and NADH (reducing power). It is a central pathway that produces important precursor metabolites: six-carbon compounds of glucose-6P and fructose-6P and three-carbon compounds of glycerone-P, glyceraldehyde-3P, glycerate-3P, phosphoenolpyruvate, and pyruvate. Acetyl-CoA, another important precursor metabolite, is produced by oxidative decarboxylation of pyruvate. When the enzyme genes of this pathway are examined in completely sequenced genomes, the reaction steps of three-carbon compounds from glycerone-P to pyruvate form a conserved core module, which is found in almost all organisms and which sometimes contains operon structures in bacterial genomes. Gluconeogenesis is a synthesis pathway of glucose from noncarbohydrate precursors. It is essentially a reversal of glycolysis with minor variations of alternative paths.

Gluconeogenesis, oxaloacetate => fructose-6P (module M00003, complete in this genome):
Step 1: Oxaloacetate => Phosphoenolpyruvate. ATP + Oxaloacetate <=> ADP + Phosphoenolpyruvate + CO2 (R00341, EC 4.1.1.49). Catalysed by phosphoenolpyruvate carboxykinase (ATP): pckA (OIS53_03555).
Step 2: Phosphoenolpyruvate <=> 2-Phospho-D-glycerate. Reaction R00658.
Step 3: 2-Phospho-D-glycerate <=> 3-Phospho-D-glycerate (R01518, EC 5.4.2.12). Catalysed by 2,3-bisphosphoglycerate-independent phosphoglycerate mutase: gpmI (OIS53_15585).
Step 4: 3-Phospho-D-glycerate <=> 3-Phospho-D-glyceroyl phosphate. Reaction R01512.
Step 5: 3-Phospho-D-glyceroyl phosphate <=> D-Glyceraldehyde 3-phosphate. D-Glyceraldehyde 3-phosphate + Orthophosphate + NAD+ <=> 3-Phospho-D-glyceroyl phosphate + NADH + H+ (R01061, EC 1.2.1.12). Catalysed by glyceraldehyde 3-phosphate dehydrogenase (phosphorylating): gap (OIS53_02935).
Step 6: D-Glyceraldehyde 3-phosphate <=> Glycerone phosphate (R01015, EC 5.3.1.1). Catalysed by triosephosphate isomerase (TIM): tpiA (OIS53_12290).
Step 7: Glycerone phosphate + D-Glyceraldehyde 3-phosphate <=> D-Fructose 1,6-bisphosphate. D-Fructose 1,6-bisphosphate <=> Glycerone phosphate + D-Glyceraldehyde 3-phosphate (R01068, EC 4.1.2.13). Catalysed by fructose-bisphosphate aldolase, class II: fbaA (OIS53_10465).
Step 8: D-Fructose 1,6-bisphosphate => D-Fructose 6-phosphate. D-Fructose 1,6-bisphosphate + H2O <=> D-Fructose 6-phosphate + Orthophosphate (R00762, EC 3.1.3.11). Catalysed by fructose-1,6-bisphosphatase I: fbp (OIS53_05735).

Glycolysis (Embden-Meyerhof pathway), glucose => pyruvate (module M00001, partly present):
Step 1: alpha-D-Glucose => alpha-D-Glucose 6-phosphate. Reaction R01786 or R02189 or R09085.
Step 2: alpha-D-Glucose 6-phosphate <=> D-Fructose 6-phosphate. Reaction R13199.
Step 3: D-Fructose 6-phosphate => D-Fructose 1,6-bisphosphate. ATP + D-Fructose 6-phosphate <=> ADP + D-Fructose 1,6-bisphosphate (R00756, EC 2.7.1.11). Catalysed by 6-phosphofructokinase 1: pfkA (OIS53_02575).
Step 4: D-Fructose 1,6-bisphosphate <=> Glycerone phosphate + D-Glyceraldehyde 3-phosphate. Reaction R01068 (fbaA), as in step 7 of module M00003.
Step 5: Glycerone phosphate <=> D-Glyceraldehyde 3-phosphate. Reaction R01015 (tpiA), as in step 6 of module M00003.
Step 6: D-Glyceraldehyde 3-phosphate <=> 3-Phospho-D-glyceroyl phosphate. Reaction R01061 (gap), as in step 5 of module M00003.
Step 7: 3-Phospho-D-glyceroyl phosphate <=> 3-Phospho-D-glycerate. Reaction R01512.
Step 8: 3-Phospho-D-glycerate <=> 2-Phospho-D-glycerate. Reaction R01518 (gpmI), as in step 3 of module M00003.
Step 9: 2-Phospho-D-glycerate <=> Phosphoenolpyruvate. Reaction R00658.
Step 10: Phosphoenolpyruvate => Pyruvate. ATP + Pyruvate <=> ADP + Phosphoenolpyruvate (R00200, EC 2.7.1.40). Catalysed by pyruvate kinase: pyk (OIS53_10525).

Further reactions:
  Pyruvate + Thiamin diphosphate => 2-(alpha-Hydroxyethyl)thiamine diphosphate. Pyruvate + Thiamin diphosphate <=> 2-(alpha-Hydroxyethyl)thiamine diphosphate + CO2 (R00014, EC 1.2.4.1). Catalysed by pyruvate dehydrogenase E1 component subunit alpha: pdhA (OIS53_14625).
  2-(alpha-Hydroxyethyl)thiamine diphosphate + Enzyme N6-(lipoyl)lysine <=> [Dihydrolipoyllysine-residue acetyltransferase] S-acetyldihydrolipoyllysine + Thiamin diphosphate (R03270, EC 1.2.4.1). Catalysed by pyruvate dehydrogenase E1 component subunit alpha: pdhA.
  [Dihydrolipoyllysine-residue acetyltransferase] S-acetyldihydrolipoyllysine <=> Acetyl-CoA + Enzyme N6-(dihydrolipoyl)lysine. Acetyl-CoA + Enzyme N6-(dihydrolipoyl)lysine <=> CoA + [Dihydrolipoyllysine-residue acetyltransferase] S-acetyldihydrolipoyllysine (R02569, EC 2.3.1.12). Catalysed by pyruvate dehydrogenase E2 component (dihydrolipoyllysine-residue acetyltransferase): OIS53_01585.
  Enzyme N6-(dihydrolipoyl)lysine <=> Enzyme N6-(lipoyl)lysine. Enzyme N6-(dihydrolipoyl)lysine + NAD+ <=> Enzyme N6-(lipoyl)lysine + NADH + H+ (R07618, EC 1.8.1.4). Catalysed by dihydrolipoyl dehydrogenase: lpdA (OIS53_09195), lpdA (OIS53_16670).
  Acetate => Acetyl-CoA. ATP + Acetate + CoA <=> AMP + Diphosphate + Acetyl-CoA (R00235, EC 6.2.1.1). Catalysed by acetyl-CoA synthetase: acs (OIS53_05350).
  Ethanol <=> Acetaldehyde. Ethanol + NADP+ <=> Acetaldehyde + NADPH + H+ (R00746, EC 1.1.1.2). Catalysed by alcohol dehydrogenase (NADP+): OIS53_11220.
  D-Glucose 1-phosphate <=> alpha-D-Glucose 6-phosphate (R00959, EC 5.4.2.2). Catalysed by phosphoglucomutase: OIS53_01920.

Modules complete in this genome:
  Gluconeogenesis, oxaloacetate => fructose-6P (M00003)
